Organism: Populus trichocarpa
Source: MapMan bin assignment (PLAZA 5.0)

Genes assigned to this bin (1):
- LOC7484368 (30S ribosomal protein S9, mitochondrial)

MapMan bin: Protein biosynthesis > organelle machinery > mitochondrial ribosome > small ribosomal subunit proteome > component mtRPS9
Identifier: 17.7.1.2.7
Parent bin: Protein biosynthesis > organelle machinery > mitochondrial ribosome > small ribosomal subunit proteome
